Styrene degradation - Shewanella halotolerans
KEGG pathway shao00643
Organism: Shewanella halotolerans (Prokaryotes > Bacteria > other Gammaproteobacteria > Shewanella)
Derived from the reference map by orthology, which does not show that the pathway is active here.
Only part of this genome's gene assignments is listed here.
Class: Metabolism > Xenobiotics biodegradation and metabolism

[Reactions]
- Homogentisate => 4-Maleylacetoacetate. Homogentisate + Oxygen <=> 4-Maleylacetoacetate (R02519, EC 1.13.11.5). Catalysed by homogentisate 1,2-dioxygenase: K0H81_08875.
- 4-Maleylacetoacetate <=> 4-Fumarylacetoacetate (R03181, EC 5.2.1.2). Catalysed by maleylacetoacetate isomerase: maiA (K0H81_12775).
- 4-Fumarylacetoacetate => Fumarate + Acetoacetate. Acetoacetate + Fumarate <=> 4-Fumarylacetoacetate + H2O (R01364, EC 3.7.1.2). Catalysed by fumarylacetoacetate (FAA) hydrolase: K0H81_12780.
